Protein biosynthesis > organelle machinery > translation elongation
Tarenaya hassleriana, MapMan bin assignment (PLAZA 5.0)

Identifier: 17.7.4
Parent bin: Protein biosynthesis > organelle machinery
Child terms with annotated genes: Protein biosynthesis > organelle machinery > translation elongation > elongation factor (EF-Tu) (5); Protein biosynthesis > organelle machinery > translation elongation > elongation factor (EF-Ts) (3); Protein biosynthesis > organelle machinery > translation elongation > elongation factor (EF-G) (2); Protein biosynthesis > organelle machinery > translation elongation > elongation factor (EF-P) (2)

Protein biosynthesis > organelle machinery > translation elongation > elongation factor (EF-Tu) (5):
THA.LOC104824825, THA.LOC104806240, THA.LOC104812928, THA.LOC104801215, THA.LOC104826002

Protein biosynthesis > organelle machinery > translation elongation > elongation factor (EF-Ts) (3):
THA.LOC104819018 THA.LOC104814561 THA.LOC104804019

Protein biosynthesis > organelle machinery > translation elongation > elongation factor (EF-G) (2):
THA.LOC104823554, THA.LOC104827585

Protein biosynthesis > organelle machinery > translation elongation > elongation factor (EF-P) (2):
THA.LOC104817736, THA.LOC104823320
